EMBL GEMs Janibacter anophelis NBRC 107843: Valine, leucine and isoleucine degradation
Organism: Janibacter anophelis NBRC 107843
5 reactions and 2 genes.
The model file names no subsystems; reactions are grouped by the subsystem or pathway that their identifiers have in BiGG, VMH, KEGG or MetaCyc, so a group may be only a fragment of its pathway.

1. 3-hydroxyacyl-CoA dehydratase (3-hydroxyisobutyryl-CoA) (mitochondria), EC 4.2.1.17
   H2O + 2-Methylprop-2-enoyl-CoA -> (S)-3-Hydroxyisobutyryl-CoA  (cytosol)

2. 2 Methylprop 2 enoyl CoA  2 Methylbut 2 enoyl CoA, EC 4.2.1.17
   H2O + Trans-2-Methylbut-2-enoyl-CoA <-> (S)-3-Hydroxy-2-methylbutyryl-CoA  (cytosol)
   Genes: WP_068312680.1

3. 3 hydroxyacyl CoA dehydrogenase  2 Methylacetoacetyl CoA, EC 1.1.1.35
   NAD+ + (S)-3-Hydroxy-2-methylbutyryl-CoA <-> H+ + NADH + 2-Methyl-3-acetoacetyl-CoA  (cytosol)

4. 2-Methylacetyl-CoA thiolase, EC 2.3.1.9
   CoA + 2-Methyl-3-acetoacetyl-CoA -> Acetyl-CoA + Propanoyl-CoA  (cytosol)
   Genes: WP_068318859.1

5. 2-oxoisovalerate dehydrogenase (acylating; 3-methyl-2-oxopentanoate), EC 1.2.1.25
   (S)-3-Methyl-2-oxopentanoate + CoA + NAD+ -> CO2 + NADH + 2-Methylbutanoyl-CoA  (cytosol)